Lipoprotein biosynthesis (signal peptide cleavage) in Aeromicrobium fastidiosum

Class: Protein modification. Proteins placed by automatic annotation (unreviewed entries).

Other members. Genes: lspA (ESP62_010165, A0A641APP9)
